MapMan bin: Solute transport > channels > AMT family > ammonium transporter (AMT2/3)
Species: Arabidopsis thaliana
Database: MapMan bin assignment (MapMan store resource 532)
Identifier: 24.3.4.2
Parent bin: Solute transport > channels > AMT family

Genes assigned to this bin (1):
- AMT2 (ammonium transporter 2)
